One subsystem of Path2Models BMID000000140925, a genome-scale metabolic model of Desulfatibacillum alkenivorans (strain AK-01): 1 reaction and 3 genes.
The model assigns no subsystems; reactions are grouped by the KEGG pathway of their KEGG reaction, so a group may be only a fragment of its pathway. Arrows are two-way because the pipeline did not curate directions.

- sedoheptulose 7-phosphate(2-) + 1-deoxy-1-imino-D-erythrose 4-phosphate <-> 3-amino-3-deoxy-D-fructose 6-phosphate + D-ribose 5-phosphate in the intracellular. sedoheptulose-7-phosphate:D-glyceraldehyde-3-phosphate glycolaldehydetransferase (EC 2.2.1.-, 2.2.1.1), encoded by Dalk_1064 or Dalk_1065 or Dalk_2752.

Genes: Dalk_1064, Dalk_1065, Dalk_2752

Subsystem: Biosynthesis of ansamycins